Galactose metabolism in Christensenella minuta

Class: Carbohydrate metabolism. Proteins placed by automatic annotation (unreviewed entries).

Member: UDP-glucose--hexose-1-phosphate uridylyltransferase (EC 2.7.7.12). Genes: galT (HMPREF3293_01623, A0A136Q416)
  alpha-D-galactose 1-phosphate + UDP-alpha-D-glucose = alpha-D-glucose 1-phosphate + UDP-alpha-D-galactose [RHEA:13989]
Member: UDP-glucose 4-epimerase (EC 5.1.3.2). Genes: HMPREF3293_02501 (A0A136Q161)
  UDP-alpha-D-glucose = UDP-alpha-D-galactose [RHEA:22168]
